transport > metabolite transporters at the mitochondrial membrane;PS > lightreaction > other electron carrier (ox/red) > ferredoxin
Chlamydomonas reinhardtii, MapMan bin assignment (MapMan 3, JGI v5.5)

Parent bin: transport > metabolite transporters at the mitochondrial membrane;PS > lightreaction > other electron carrier (ox/red)

Genes assigned to this bin (1):
- CHLRE_06g306350v5 (uncharacterized protein)
